Pathway: Protein processing in endoplasmic reticulum - Clostridium bornimense
KEGG pathway clt04141
Organism: Clostridium bornimense (Prokaryotes > Bacteria > Clostridia > Clostridium)
Derived from the reference map by orthology, which does not show that the pathway is active here.
Class: Genetic Information Processing > Folding, sorting and degradation

Genes
  htpG (CM240_0712): Chaperone protein HtpG [K04079]
  CM240_2714: heat shock protein Hsp20 [K13993]
  CM240_2715: heat shock protein Hsp20 [K13993]
